Starch and sucrose metabolism in Picrophilus torridus (strain ATCC 700027 / DSM 9790 / JCM 10055 / NBRC 100828)
Subsystem of Path2Models BMID000000141080, a genome-scale metabolic model of Picrophilus torridus (strain ATCC 700027 / DSM 9790 / JCM 10055 / NBRC 100828). It holds 13 reactions and 12 genes.
The model assigns no subsystems; reactions are grouped by the KEGG pathway of their KEGG reaction, so a group may be only a fragment of its pathway. Arrows are two-way because the pipeline did not curate directions.

- beta-D-fructofuranose 6-phosphate(2-) <=> alpha-D-glucose 6-phosphate(2-) in the intracellular. alpha-D-Glucose 6-phosphate ketol-isomerase (EC 5.3.1.9), encoded by PTO1226.
- alpha-D-glucose 6-phosphate(2-) <=> alpha-D-glucose 1-phosphate(2-) in the intracellular. alpha-D-Glucose 1-phosphate 1,6-phosphomutase (EC 5.4.2.10, 5.4.2.2, 5.4.2.5, 5.4.2.6, 5.4.2.8), encoded by PTO1166.
- H(+) + alpha-D-glucose 6-phosphate(2-) + ADP <=> ATP + alpha-D-glucose in the intracellular. ATP:alpha-D-glucose 6-phosphotransferase (EC 2.7.1.1, 2.7.1.2), encoded by PTO1216.
- sucrose + H2O <=> beta-D-fructofuranose + alpha-D-glucose in the intracellular. sucrose alpha-glucohydrolase (EC 3.2.1.20, 3.2.1.21, 3.2.1.22, 3.2.1.26, 3.2.1.48), encoded by PTO0092.
- starch + H2O <=> starch + alpha-D-glucose in the intracellular. 1,4-alpha-D-Glucan glucohydrolase (EC 3.2.1.10, 3.2.1.3), encoded by PTO0365 or PTO0598.
- linear maltodextrin <=> starch in the intracellular. 1,4-alpha-D-Glucan:1,4-alpha-D-glucan 6-alpha-D-(1,4-alpha-D-glucano)-transferase (EC 2.4.1.18), encoded by PTO0067 or PTO0068.
- starch <=> starch + H2O in the intracellular. 1,4-alpha-D-Glucan glucanohydrolase (EC 3.2.1.1), encoded by PTO0069 or PTO1240.
- maltose + H2O <=> 2 alpha-D-glucose in the intracellular. maltose glucohydrolase (EC 3.2.1.20), encoded by PTO0092.
- H2O + alpha-D-glucose 6-phosphate(2-) <=> phosphate + alpha-D-glucose in the intracellular. alpha-D-Glucose 6-phosphate phosphohydrolase (EC 3.1.3.9), encoded by PTO1216.
- H(+) + UDP + alpha,alpha-trehalose 6-phosphate(2-) <=> alpha-D-glucose 6-phosphate(2-) + UDP-D-glucose(2-) in the intracellular. UDPglucose:D-glucose-6-phosphate 1-alpha-D-glucosyltransferase (EC 2.4.1.15), encoded by PTO1209.
- H2O + alpha,alpha-trehalose 6-phosphate(2-) <=> alpha,alpha-trehalose + phosphate in the intracellular. Trehalose-6-phosphate phosphohydrolase (EC 3.1.3.12), encoded by PTO1210.
- alpha,alpha-trehalose <=> maltose in the intracellular. Maltose alpha-D-glucosylmutase (EC 5.4.99.16, 5.4.99.6), encoded by PTO0069.
- maltose <=> D-glucopyranose + linear maltodextrin in the intracellular. 1,4-alpha-D-Glucan:1,4-alpha-D-glucan 4-alpha-D-glycosyltransferase (EC 2.4.1.25), encoded by PTO0092.